One subsystem of EMBL GEMs Pseudomonas jinjuensis JCM 21621, a genome-scale metabolic model of Pseudomonas jinjuensis JCM 21621: 3 reactions and 4 genes.
The model file names no subsystems; reactions are grouped by the subsystem or pathway that their identifiers have in BiGG, VMH, KEGG or MetaCyc, so a group may be only a fragment of its pathway.

1. L-alanine dehydrogenase, EC 1.4.1.1
   L-Alanine + H2O + NAD+ → H+ + NADH + Ammonium + Pyruvate  (cytosol)
   Genes: WP_084309505.1

2. Ornithine transacetylase, EC 2.3.1.35
   N2-Acetyl-L-ornithine + L-Glutamate ⇌ N-Acetyl-L-glutamate + Ornithine  (cytosol)
   Genes: WP_084309445.1 or WP_084309698.1

3. Phosphoserine:homoserine phosphotransferase
   L-Homoserine + O-Phospho-L-serine → O-Phospho-L-homoserine + L-Serine  (cytosol)
   Genes: WP_084312999.1

Genes: WP_084309505.1, WP_084309445.1, WP_084309698.1, WP_084312999.1

Subsystem: Amino Acid Metabolism